# Bacterial secretion system - Jatrophihabitans telluris
KEGG pathway jtl03070
Organism: Jatrophihabitans telluris (Prokaryotes > Bacteria > Actinomycetota > Jatrophihabitans)
Genes are placed on KEGG's reference pathway by orthology. The organism may not use every step.
Only part of this genome's gene assignments is listed here.
Class: Environmental Information Processing > Membrane transport

Gram-negative bacteria secrete a wide range of proteins whose functions include biogenesis of organelles, such as pilli and flagella, nutrient acquisition, virulence, and efflux of drugs and other toxins. Six distinct secretion systems have been shown to mediate protein export through the inner and outer membranes of Gram-negative bacteria. These pathways are highly conserved throughout the Gram-negative bacterial species. In Gram-positive bacteria, secreted proteins are commonly translocated across the single membrane by the Sec pathway or the two-arginine (Tat) pathway.

Genes
  secA (M6D93_06715): preprotein translocase subunit SecA [K03070; EC 7.4.2.8]
  secD (M6D93_10830): preprotein translocase subunit SecD [K03072]
  secE (M6D93_17320): preprotein translocase subunit SecE [K03073]
  secF (M6D93_10825): preprotein translocase subunit SecF [K03074]
  secG (M6D93_09280): preprotein translocase subunit SecG [K03075]
  secY (M6D93_17035): preprotein translocase subunit SecY [K03076]
  ffh (M6D93_08305): signal recognition particle subunit SRP54 [K03106; EC 3.6.5.4]
  ftsY (M6D93_08225): fused signal recognition particle receptor [K03110]
  tatC (M6D93_10085): sec-independent protein translocase protein TatC [K03118]
  yidC (M6D93_00765): YidC/Oxa1 family membrane protein insertase [K03217]
